Tetrahydrofolate biosynthesis in Sphaerosporella brunnea

Class: Cofactor biosynthesis. Proteins placed by automatic annotation (unreviewed entries).

Sub-pathway: 4-aminobenzoate from chorismate
Step 1 of 2: aminodeoxychorismate synthase (EC 2.6.1.85). Genes: FN846DRAFT_990537 (A0A5J5F7W7)
  chorismate + L-glutamine = 4-amino-4-deoxychorismate + L-glutamate [RHEA:11672]

Sub-pathway: 7,8-dihydrofolate from 2-amino-4-hydroxy-6-hydroxymethyl-7,8-dihydropteridine diphosphate and 4-aminobenzoate
Step 1 of 2: dihydropteroate synthase (EC 2.5.1.15); 2-amino-4-hydroxy-6-hydroxymethyldihydropteridine diphosphokinase (EC 2.7.6.3); dihydroneopterin aldolase (EC 4.1.2.25). Genes: FN846DRAFT_909988 (A0A5J5EPN3)
  (7,8-dihydropterin-6-yl)methyl diphosphate + 4-aminobenzoate = 7,8-dihydropteroate + diphosphate [RHEA:19949]
  6-hydroxymethyl-7,8-dihydropterin + ATP = (7,8-dihydropterin-6-yl)methyl diphosphate + AMP + H(+) [RHEA:11412]
  7,8-dihydroneopterin = 6-hydroxymethyl-7,8-dihydropterin + glycolaldehyde [RHEA:10540]

Not placed at a step:
Other members. Genes: FN846DRAFT_777400 (A0A5J5EZL3)
